Organism: Pseudoflavonifractor capillosus ATCC 29799
Category: Metabolic
Propagated by homology from PW002042

Summary:
Diacetylchitobiose (also known as N,N'-diacetylchitobiose and chitobiose) is a sole source of carbon for E.coli. PTS system mannitol-specific EIICBA component facilitates the imports of diacetylchitobiose as well as the phosphorylation to diacetylchitobiose 6'-phosphate. Later on, diacetylchitobiose 6'-phosphate is hydrolyzed to N-monoacetylchitobiose 6'-phosphate, which also produce acetic acid. N-monoacetylchitobiose 6'-phosphate undergoes further hydrolyzation to form N-Acetyl-D-Glucosamine 6-Phosphate and glucosamine by monoacetylchitobiose-6-phosphate hydrolase.

Proteins:
Phosphotransferase; Phosphocarrier protein HPr

Genes in the diagram:
BACCAP_03571

Compounds and other labels in the diagram:
Acetic acid; Diacetylchitobiose; Diacetylchitobiose-6-phosphate; Glucosamine; N'-monoacetylchitobiose-6'-phosphate; N-Acetyl-D-Glucosamine 6-Phosphate; Water

Pathway: Chitobiose Degradation (PW492976)